Molybdopterin biosynthesis in Alloacidobacterium dinghuense

Class: Cofactor biosynthesis. Proteins placed by automatic annotation (unreviewed entries).

Member: molybdopterin adenylyltransferase (EC 2.7.7.75). Genes: H7849_20205 (A0A7G8BFQ9)
  molybdopterin + ATP + H(+) = adenylyl-molybdopterin + diphosphate [RHEA:31331]
Member: molybdopterin molybdotransferase (EC 2.10.1.1). Genes: H7849_05240 (A0A7G8BLE6)
  adenylyl-molybdopterin + molybdate = Mo-molybdopterin + AMP + H(+) [RHEA:35047]
Member: GTP 3',8-cyclase (EC 4.1.99.22). Genes: moaA (H7849_16945, A0A7G8BE26)
  GTP + AH2 + S-adenosyl-L-methionine = (8S)-3',8-cyclo-7,8-dihydroguanosine 5'-triphosphate + 5'-deoxyadenosine + L-methionine + A + H(+) [RHEA:49576]
Member: cyclic pyranopterin monophosphate synthase (EC 4.6.1.17). Genes: moaC (H7849_05235, A0A7G8BLE5)
  (8S)-3',8-cyclo-7,8-dihydroguanosine 5'-triphosphate = cyclic pyranopterin phosphate + diphosphate [RHEA:49580]
